Ascorbate and aldarate metabolism - Neodiprion pinetum (white pine sawfly)
KEGG pathway npt00053
Organism: Neodiprion pinetum (white pine sawfly) (Eukaryotes > Animals > Insects > Hymenoptera)
Projected from a reference pathway through KEGG orthologs, so not all of it need apply to this organism.
Class: Metabolism > Carbohydrate metabolism

Ascorbate biosynthesis, animals, glucose-1P => ascorbate (module M00129, partly present)
1) D-Glucose 1-phosphate => UDP-glucose. UTP + D-Glucose 1-phosphate <=> Diphosphate + UDP-glucose (R00289, EC 2.7.7.9). Catalysed by UTP--glucose-1-phosphate uridylyltransferase: UGP (124217866).
2) UDP-glucose => UDP-glucuronate. UDP-glucose + H2O + 2 NAD+ <=> UDP-glucuronate + 2 NADH + 2 H+ (R00286, EC 1.1.1.22). Catalysed by UDPglucose 6-dehydrogenase: sgl (124212619).
3) UDP-glucuronate <=> beta-D-Glucuronoside. UDP-glucuronate + ROH <=> UDP + beta-D-Glucuronoside (R01383, EC 2.4.1.17). Catalysed by glucuronosyltransferase: 124211669, 124211670, 124212099, 124212100, 124212104, 124212106, 124212107, 124214133, 124216194, 124216351, 124219179, 124219180, 124219255, 124219256, 124219258, 124219259, 124219260, 124219261, 124219262, 124221120, 124222841, 124222853, 124223371, 124223372, 124223373, 124223374, 124223375, 124223416, 124223637, 124223638, 124223640, 138190291.
4) beta-D-Glucuronoside => D-Glucuronate. H2O + beta-D-Glucuronoside <=> D-Glucuronate + Alcohol (R01478, EC 3.2.1.31). Catalysed by beta-glucuronidase: 124218701.
5) D-Glucuronate <=> L-Gulonate. L-Gulonate + NADP+ <=> D-Glucuronate + NADPH + H+ (R01481, EC 1.1.1.2). Catalysed by alcohol dehydrogenase (NADP+): 124216057, 124223945.
6) L-Gulonate <=> L-Gulono-1,4-lactone. L-Gulono-1,4-lactone + H2O <=> L-Gulonate (R02933, EC 3.1.1.17). Catalysed by gluconolactonase: 124217675, 124217804.
7) L-Gulono-1,4-lactone => Ascorbate. Reaction R03184 then R00647 or R10053. No gene is listed for this step.

Further reactions
myo-Inositol => D-Glucuronate. myo-Inositol + Oxygen <=> D-Glucuronate + H2O (R01184, EC 1.13.99.1). Catalysed by inositol oxygenase: Miox (124212824).
UDP-glucuronate => D-Glucuronate. UDP-glucuronate + H2O <=> UDP + D-Glucuronate (R08615, EC 2.4.1.17). Catalysed by glucuronosyltransferase: 124211669, 124211670, 124212099, 124212100, 124212104, 124212106, 124212107, 124214133, 124216194, 124216351, 124219179, 124219180, 124219255, 124219256, 124219258, 124219259, 124219260, 124219261, 124219262, 124221120, 124222841, 124222853, 124223371, 124223372, 124223373, 124223374, 124223375, 124223416, 124223637, 124223638, 124223640, 138190291.
D-Glucuronolactone <=> D-Glucarate. D-Glucuronolactone + NAD+ + 2 H2O <=> D-Glucarate + NADH + H+ (R02957, EC 1.2.1.3). Catalysed by aldehyde dehydrogenase (NAD+): Aldh (124215247), 124222890; aldehyde dehydrogenase family 7 member A1: Aldh7A1 (124218611).
2,5-Dioxopentanoate <=> 2-Oxoglutarate. 2,5-Dioxopentanoate + NADP+ + H2O <=> 2-Oxoglutarate + NADPH + H+ (R00264, EC 1.2.1.3). Catalysed by aldehyde dehydrogenase (NAD+): Aldh, 124222890.

Other genes on the map
124212105: uncharacterized protein
